Organism: Streptomyces odorifer. Proteins placed by automatic annotation (unreviewed entries).

Member: N-acetylmuramic acid 6-phosphate etherase (EC 4.2.1.126). Genes: murQ (G6W59_14425, A0A7Y6C9H7)
  N-acetyl-D-muramate 6-phosphate + H2O = N-acetyl-D-glucosamine 6-phosphate + (R)-lactate [RHEA:26410]

Pathway: N-acetylmuramate degradation (amino-sugar metabolism) in Streptomyces odorifer.
